Organism: Azotobacter chroococcum NCIMB 8003. Proteins placed by automatic annotation (unreviewed entries).

Sub-pathway: L-homoserine from L-aspartate
Step 1 of 3: aspartate kinase (EC 2.7.2.4). Genes: lysC (Achr_13920, A0A0C4WKU8)
  L-aspartate + ATP = 4-phospho-L-aspartate + ADP [RHEA:23776]
Step 2 of 3: aspartate-semialdehyde dehydrogenase (EC 1.2.1.11). Genes: asd (Achr_14130, A0A0C4WRB7)
  L-aspartate 4-semialdehyde + phosphate + NADP(+) = 4-phospho-L-aspartate + NADPH + H(+) [RHEA:24284]
Step 3 of 3: homoserine dehydrogenase (EC 1.1.1.3). Genes: hom (Achr_10810, A0A0C4WQL8)
  L-homoserine + NAD(+) = L-aspartate 4-semialdehyde + NADH + H(+) [RHEA:15757]

Sub-pathway: O-succinyl-L-homoserine from L-homoserine
Step 1 of 1: homoserine O-succinyltransferase (EC 2.3.1.46). Genes: metX (Achr_38480, A0A0C4WRI8)
  L-homoserine + succinyl-CoA = O-succinyl-L-homoserine + CoA [RHEA:22008]

Sub-pathway: L-homocysteine from O-succinyl-L-homoserine
Step 1 of 1. Genes: metZ (Achr_14240, A0A0C4WHE2)
  O-succinyl-L-homoserine + hydrogen sulfide = L-homocysteine + succinate [RHEA:27826]

Sub-pathway: L-methionine from L-homocysteine (MetE route)
Step 1 of 1: 5-methyltetrahydropteroyltriglutamate--homocysteine S-methyltransferase (EC 2.1.1.14). Genes: metE (Achr_28820, A0A0C4WUU0)
  5-methyltetrahydropteroyltri-L-glutamate + L-homocysteine = tetrahydropteroyltri-L-glutamate + L-methionine [RHEA:21196]

Sub-pathway: L-methionine from L-homocysteine (MetH route)
Step 1 of 1: methionine synthase (EC 2.1.1.13). Genes: metH (Achr_18530, A0A0C4WHU7)
  (6S)-5-methyl-5,6,7,8-tetrahydrofolate + L-homocysteine = (6S)-5,6,7,8-tetrahydrofolate + L-methionine [RHEA:11172]

Pathway: L-methionine biosynthesis via de novo pathway (amino-acid biosynthesis) in Azotobacter chroococcum NCIMB 8003.
